Wybutosine-tRNA(Phe) biosynthesis in Phaeomoniella chlamydospora

Class: tRNA modification. Proteins placed by automatic annotation (unreviewed entries).

Member: tRNA 4-demethylwyosine synthase (AdoMet-dependent) (EC 4.1.3.44). Genes: UCRPC4_g05554 (A0A0G2E2Y0)
  N(1)-methylguanosine(37) in tRNA(Phe) + pyruvate + S-adenosyl-L-methionine = 4-demethylwyosine(37) in tRNA(Phe) + 5'-deoxyadenosine + L-methionine + CO2 + H2O [RHEA:36347]
Other members. Genes: UCRPC4_g02149 (A0A0G2ERY8)
